A KEGG organism pathway
Organism: Pantoea anthophila (Prokaryotes > Bacteria > Enterobacteria > Pantoea)
Derived from the reference map by orthology, which does not show that the pathway is active here.
Only part of this genome's gene assignments is listed here.

Reactions:
2-Oxo-2,3-dihydrofuran-5-acetate => 3-Oxoadipate. 2-Oxo-2,3-dihydrofuran-5-acetate + H2O <=> 3-Oxoadipate (R02991, EC 3.1.1.24). Catalysed by 3-oxoadipate enol-lactonase: OJ965_09370.
3-Oxoadipyl-CoA => Succinyl-CoA + Acetyl-CoA. Succinyl-CoA + Acetyl-CoA <=> CoA + 3-Oxoadipyl-CoA (R00829, EC 2.3.1.16). Catalysed by acetyl-CoA acyltransferase: fadI (OJ965_08150), fadA (OJ965_19910).
2-Carboxy-2,5-dihydro-5-oxofuran-2-acetate <=> 2-Oxo-2,3-dihydrofuran-5-acetate. 2-Carboxy-2,5-dihydro-5-oxofuran-2-acetate <=> 2-Oxo-2,3-dihydrofuran-5-acetate + CO2 (R03470, EC 4.1.1.44). Catalysed by 4-carboxymuconolactone decarboxylase: OJ965_00225.
3-Hydroxypimeloyl-CoA => 3-Oxopimeloyl-CoA. 3-Hydroxypimeloyl-CoA + NAD+ <=> 3-Oxopimeloyl-CoA + NADH + H+ (R05305, EC 1.1.1.35). Catalysed by 3-hydroxyacyl-CoA dehydrogenase / enoyl-CoA hydratase / 3-hydroxybutyryl-CoA epimerase: fadJ (OJ965_08155); 3-hydroxyacyl-CoA dehydrogenase / enoyl-CoA hydratase / 3-hydroxybutyryl-CoA epimerase / enoyl-CoA isomerase: fadB (OJ965_19905).
3-Oxopimeloyl-CoA => Glutaryl-CoA. 3-Oxopimeloyl-CoA + CoA <=> Glutaryl-CoA + Acetyl-CoA (R05586, EC 2.3.1.16). Catalysed by acetyl-CoA acyltransferase: fadI, fadA.
Crotonoyl-CoA => (S)-3-Hydroxybutanoyl-CoA. (S)-3-Hydroxybutanoyl-CoA <=> Crotonoyl-CoA + H2O (R03026, EC 4.2.1.17). Catalysed by 3-hydroxyacyl-CoA dehydrogenase / enoyl-CoA hydratase / 3-hydroxybutyryl-CoA epimerase: fadJ; 3-hydroxyacyl-CoA dehydrogenase / enoyl-CoA hydratase / 3-hydroxybutyryl-CoA epimerase / enoyl-CoA isomerase: fadB.
Acetoacetyl-CoA => Acetyl-CoA. 2 Acetyl-CoA <=> CoA + Acetoacetyl-CoA (R00238, EC 2.3.1.16). Catalysed by acetyl-CoA acyltransferase: fadI, fadA.

The pathway described above: Benzoate degradation - Pantoea anthophila
KEGG pathway pano00362
Class: Metabolism > Xenobiotics biodegradation and metabolism
